Monobactam biosynthesis - Hymenobacter jejuensis
KEGG pathway hyj00261
Organism: Hymenobacter jejuensis (Prokaryotes > Bacteria > Bacteroidota > Hymenobacter)
Derived from the reference map by orthology, which does not show that the pathway is active here.
Class: Metabolism > Biosynthesis of other secondary metabolites

[Reactions]
- L-Aspartate => 4-Phospho-L-aspartate. ATP + L-Aspartate <=> ADP + 4-Phospho-L-aspartate (R00480, EC 2.7.2.4). Catalysed by aspartate kinase: FHG12_20015, FHG12_01565; bifunctional aspartokinase / homoserine dehydrogenase 1: thrA (FHG12_08675).
- Sulfate => Adenylyl sulfate. ATP + Sulfate <=> Diphosphate + Adenylyl sulfate (R00529, EC 2.7.7.4). Catalysed by sulfate adenylyltransferase subunit 1: FHG12_17660; sulfate adenylyltransferase subunit 2: FHG12_17665.
- Pyruvate + L-Aspartate 4-semialdehyde => (2S,4S)-4-Hydroxy-2,3,4,5-tetrahydrodipicolinate. L-Aspartate 4-semialdehyde + Pyruvate <=> (2S,4S)-4-Hydroxy-2,3,4,5-tetrahydrodipicolinate + H2O (R10147, EC 4.3.3.7). Catalysed by 4-hydroxy-tetrahydrodipicolinate synthase: FHG12_19375.
- (2S,4S)-4-Hydroxy-2,3,4,5-tetrahydrodipicolinate => 2,3,4,5-Tetrahydrodipicolinate. 2,3,4,5-Tetrahydrodipicolinate + NAD+ + H2O <=> (2S,4S)-4-Hydroxy-2,3,4,5-tetrahydrodipicolinate + NADH + H+ (R04198, EC 1.17.1.8). Catalysed by 4-hydroxy-tetrahydrodipicolinate reductase: dapB (FHG12_14115).
- (2S,4S)-4-Hydroxy-2,3,4,5-tetrahydrodipicolinate => 2,3,4,5-Tetrahydrodipicolinate. 2,3,4,5-Tetrahydrodipicolinate + NADP+ + H2O <=> (2S,4S)-4-Hydroxy-2,3,4,5-tetrahydrodipicolinate + NADPH + H+ (R04199, EC 1.17.1.8). Catalysed by 4-hydroxy-tetrahydrodipicolinate reductase: dapB.

[Other genes on the map]
- FHG12_11230: aspartate-semialdehyde dehydrogenase [K00133; EC 1.2.1.11]
